# Riboflavin metabolism - Actinobacillus pleuropneumoniae L20 (serotype 5b)
KEGG pathway apl00740
Organism: Actinobacillus pleuropneumoniae L20 (serotype 5b) (Prokaryotes > Bacteria > other Gammaproteobacteria > Actinobacillus)
Projected from a reference pathway through KEGG orthologs, so not all of it need apply to this organism.
Class: Metabolism > Metabolism of cofactors and vitamins

Riboflavin biosynthesis, plants and bacteria, GTP => riboflavin/FMN/FAD (module M00125, partly present)
Step 1: GTP => 2,5-Diamino-6-(5-phospho-D-ribosylamino)pyrimidin-4(3H)-one. GTP + 4 H2O <=> Formate + 2,5-Diamino-6-(5-phospho-D-ribosylamino)pyrimidin-4(3H)-one + 2 Orthophosphate (R00425, EC 3.5.4.25). Catalysed by 3,4-dihydroxy 2-butanone 4-phosphate synthase / GTP cyclohydrolase II: ribA (APL_0384).
Step 2: 2,5-Diamino-6-(5-phospho-D-ribosylamino)pyrimidin-4(3H)-one => 5-Amino-6-(5'-phosphoribosylamino)uracil. 2,5-Diamino-6-(5-phospho-D-ribosylamino)pyrimidin-4(3H)-one + H2O <=> 5-Amino-6-(5'-phosphoribosylamino)uracil + Ammonia (R03459, EC 3.5.4.26). Catalysed by diaminohydroxyphosphoribosylaminopyrimidine deaminase / 5-amino-6-(5-phosphoribosylamino)uracil reductase: ribD (APL_0382).
Step 3: 5-Amino-6-(5'-phosphoribosylamino)uracil => 5-Amino-6-(5'-phospho-D-ribitylamino)uracil. 5-Amino-6-(5'-phospho-D-ribitylamino)uracil + NADP+ <=> 5-Amino-6-(5'-phosphoribosylamino)uracil + NADPH + H+ (R03458, EC 1.1.1.193). Catalysed by diaminohydroxyphosphoribosylaminopyrimidine deaminase / 5-amino-6-(5-phosphoribosylamino)uracil reductase: ribD.
Step 4: 5-Amino-6-(5'-phospho-D-ribitylamino)uracil => 5-Amino-6-(1-D-ribitylamino)uracil. Reaction R07280. No gene is listed for this step.
Step 5: New starting compound: D-Ribulose 5-phosphate => L-3,4-Dihydroxybutan-2-one 4-phosphate. D-Ribulose 5-phosphate <=> L-3,4-Dihydroxybutan-2-one 4-phosphate + Formate (R07281, EC 4.1.99.12). Catalysed by 3,4-dihydroxy 2-butanone 4-phosphate synthase / GTP cyclohydrolase II: ribA.
Step 6: 5-Amino-6-(1-D-ribitylamino)uracil + L-3,4-Dihydroxybutan-2-one 4-phosphate => 6,7-Dimethyl-8-(D-ribityl)lumazine. 5-Amino-6-(1-D-ribitylamino)uracil + L-3,4-Dihydroxybutan-2-one 4-phosphate <=> 6,7-Dimethyl-8-(D-ribityl)lumazine + 2 H2O + Orthophosphate (R04457, EC 2.5.1.78). Catalysed by 6,7-dimethyl-8-ribityllumazine synthase: ribH (APL_0385).
Step 7: 6,7-Dimethyl-8-(D-ribityl)lumazine => Riboflavin. 2 6,7-Dimethyl-8-(D-ribityl)lumazine <=> Riboflavin + 5-Amino-6-(1-D-ribitylamino)uracil (R00066, EC 2.5.1.9). Catalysed by riboflavin synthase: ribE (APL_0383).
Step 8: Riboflavin => FMN. ATP + Riboflavin <=> ADP + FMN (R00549, EC 2.7.1.26). Catalysed by riboflavin kinase / FMN adenylyltransferase: ribF (APL_0045).
Step 9: FMN => FAD. ATP + FMN <=> Diphosphate + FAD (R00161, EC 2.7.7.2). Catalysed by riboflavin kinase / FMN adenylyltransferase: ribF.

Further reactions
- FMN => Reduced FMN. Reduced FMN + NAD+ <=> FMN + NADH + H+ (R05705, EC 1.5.1.36). Catalysed by flavin reductase (NADH): hpaC (APL_1349).
- Dimethylallyl phosphate + Reduced FMN => Prenylated FMNH2. Dimethylallyl phosphate + Reduced FMN <=> Prenylated FMNH2 + Orthophosphate (R11225, EC 2.5.1.129). Catalysed by flavin prenyltransferase: ubiX (APL_0732).
- Riboflavin => Reduced riboflavin. Reduced riboflavin + NAD+ <=> Riboflavin + NADH + H+ (R09750, EC 1.5.1.36). Catalysed by flavin reductase (NADH): hpaC.
- FAD => FADH2. FADH2 + NAD+ <=> FAD + NADH + H+ (R09748, EC 1.5.1.36). Catalysed by flavin reductase (NADH): hpaC.
- Dimethylallyl diphosphate => Dimethylallyl phosphate. Dimethylallyl diphosphate + H2O <=> Dimethylallyl phosphate + Orthophosphate (R12896, EC 3.6.1.-). Catalysed by ADP-ribose diphosphatase: APL_1943; phosphatase NudJ: mutT (APL_0328).
